UDP-alpha-D-glucuronate biosynthesis in Porphyromonas catoniae ATCC 51270

Class: Nucleotide-sugar biosynthesis. Proteins placed by automatic annotation (unreviewed entries).

Sub-pathway: UDP-alpha-D-glucuronate from UDP-alpha-D-glucose
Step 1 of 1: UDP-glucose 6-dehydrogenase (EC 1.1.1.22). Genes: HMPREF0636_0594 (Z4X1U7)
  UDP-alpha-D-glucose + 2 NAD(+) + H2O = UDP-alpha-D-glucuronate + 2 NADH + 3 H(+) [RHEA:23596]
